Galactose metabolism - Pseudomonas versuta
KEGG pathway ppsy00052
Organism: Pseudomonas versuta (Prokaryotes > Bacteria > other Gammaproteobacteria > Pseudomonas)
Genes are placed on KEGG's reference pathway by orthology. The organism may not use every step.
Class: Metabolism > Carbohydrate metabolism

Galactonate degradation, De Ley-Doudoroff pathway, galactonate => glycerate-3P (module M00552, complete in this genome):
1) D-Galactonate => 2-Dehydro-3-deoxy-D-galactonate. D-Galactonate <=> 2-Dehydro-3-deoxy-D-galactonate + H2O (R03033, EC 4.2.1.6). Catalysed by galactonate dehydratase: AOC04_03225.
2) 2-Dehydro-3-deoxy-D-galactonate => 2-Dehydro-3-deoxy-6-phospho-D-galactonate. ATP + 2-Dehydro-3-deoxy-D-galactonate <=> ADP + 2-Dehydro-3-deoxy-6-phospho-D-galactonate (R03387, EC 2.7.1.58). Catalysed by 2-dehydro-3-deoxygalactonokinase: AOC04_03215.
3) 2-Dehydro-3-deoxy-6-phospho-D-galactonate => D-Glyceraldehyde 3-phosphate. 2-Dehydro-3-deoxy-6-phospho-D-galactonate <=> Pyruvate + D-Glyceraldehyde 3-phosphate (R01064, EC 4.1.2.21). Catalysed by 2-dehydro-3-deoxyphosphogalactonate aldolase: AOC04_03220.
4) D-Glyceraldehyde 3-phosphate => 3-Phospho-D-glyceroyl phosphate. D-Glyceraldehyde 3-phosphate + Orthophosphate + NAD+ <=> 3-Phospho-D-glyceroyl phosphate + NADH + H+ (R01061, EC 1.2.1.12). Catalysed by glyceraldehyde 3-phosphate dehydrogenase (phosphorylating): AOC04_03805, gapA (AOC04_14750).
5) 3-Phospho-D-glyceroyl phosphate => 3-Phospho-D-glycerate. ATP + 3-Phospho-D-glycerate <=> ADP + 3-Phospho-D-glyceroyl phosphate (R01512, EC 2.7.2.3). Catalysed by phosphoglycerate kinase: AOC04_21850.

Galactose degradation, Leloir pathway, galactose => alpha-D-glucose-1P (module M00632, partly present):
1) D-Galactose <=> alpha-D-Galactose (R10619, EC 5.1.3.3). Catalysed by aldose 1-epimerase: AOC04_04510.
2) alpha-D-Galactose => alpha-D-Galactose 1-phosphate. Reaction R01092. No gene is listed for this step.
3) alpha-D-Galactose 1-phosphate + UDP-glucose <=> UDP-alpha-D-galactose + D-Glucose 1-phosphate. Reaction R00955. No gene is listed for this step.
4) UDP-alpha-D-galactose <=> UDP-glucose. UDP-glucose <=> UDP-alpha-D-galactose (R00291, EC 5.1.3.2). Catalysed by UDP-glucose 4-epimerase: AOC04_22830.

Further reactions:
* Galactitol => D-Tagatose. Galactitol + NAD+ <=> D-Tagatose + NADH + H+ (R02928, EC 1.1.1.16). Catalysed by galactitol 2-dehydrogenase / sorbitol dehydrogenase: AOC04_06225.
* alpha-D-Glucose <=> alpha-D-Glucose 6-phosphate. ATP + alpha-D-Glucose <=> ADP + alpha-D-Glucose 6-phosphate (R01786, EC 2.7.1.2). Catalysed by glucokinase: AOC04_14740.
* Sucrose => D-Glucose + D-Fructose. Sucrose + H2O <=> D-Fructose + D-Glucose (R00801, EC 3.2.1.26). Catalysed by beta-fructofuranosidase: AOC04_06140.
* Raffinose => Melibiose. Raffinose + H2O <=> Melibiose + D-Fructose (R02410, EC 3.2.1.26). Catalysed by beta-fructofuranosidase: AOC04_06140.
* Stachyose => D-Gal alpha 1->6D-Gal alpha 1->6D-Glucose. Stachyose + H2O <=> D-Gal alpha 1->6D-Gal alpha 1->6D-Glucose + D-Fructose (R03635, EC 3.2.1.26). Catalysed by beta-fructofuranosidase: AOC04_06140.
* D-Glucose 1-phosphate <=> UDP-glucose. UTP + D-Glucose 1-phosphate <=> Diphosphate + UDP-glucose (R00289, EC 2.7.7.9). Catalysed by UTP--glucose-1-phosphate uridylyltransferase: AOC04_09100.
* D-Glucose 1-phosphate <=> alpha-D-Glucose 6-phosphate (R00959, EC 5.4.2.2). Catalysed by phosphoglucomutase: AOC04_09190; phosphomannomutase / phosphoglucomutase: AOC04_20665.

Modules complete in this genome:
* Galactonate degradation, De Ley-Doudoroff pathway, galactonate => glycerate-3P (M00552)
